Organism: Streptomyces bathyalis. Proteins placed by automatic annotation (unreviewed entries).

Sub-pathway: CDP-diacylglycerol from sn-glycerol 3-phosphate
Step 3 of 3: phosphatidate cytidylyltransferase (EC 2.7.7.41). Genes: G4Z16_07795 (A0A7T1T4M7)
  a 1,2-diacyl-sn-glycero-3-phosphate + CTP + H(+) = a CDP-1,2-diacyl-sn-glycerol + diphosphate [RHEA:16229]

Pathway: CDP-diacylglycerol biosynthesis (phospholipid metabolism) in Streptomyces bathyalis.
